Protein homeostasis > ubiquitin-proteasome system > N-degron pathways > Pro/N-degron pathway > GID ubiquitination complex > deubiquitinase component (GID6/UBP14)
Phyllostachys edulis, MapMan bin assignment (PLAZA 5.0)

Identifier: 19.2.1.3.1.6
Parent bin: Protein homeostasis > ubiquitin-proteasome system > N-degron pathways > Pro/N-degron pathway > GID ubiquitination complex

Genes assigned to this bin (6):
- PH02Gene09038
- PH02Gene33351
- PH02Gene36723
- PH02Gene39825
- PH02Gene39832
- PH02Gene43669
